Organism: Cucumis sativus L.
Source: MapMan bin assignment (PLAZA 5.0)

Genes assigned to this bin (1):
- CsaV3_6G002460

MapMan bin: Cell cycle organisation > organelle division > plastid division > FtsZ ring placement > assembly regulator (PARC6)
Identifier: 13.6.1.2.6
Parent bin: Cell cycle organisation > organelle division > plastid division > FtsZ ring placement
